Reactions with no subsystem in filamentous cyanobacterium ESFC 1
Subsystem of EMBL GEMs filamentous cyanobacterium ESFC 1, a genome-scale metabolic model of filamentous cyanobacterium ESFC 1. It holds 10 reactions and 10 genes.

reaction | equation | compartment | EC | gene rule | PMID
L-alanine dehydrogenase | H+ + NADH + Ammonium + Pyruvate => L-Alanine + H2O + NAD+ | cytosol | 1.4.1.1 | WP_018399568.1 | -
Biomass reaction | 0.000215957 10-Formyltetrahydrofolate + 0.497466 L-Alanine + 0.000215957 S-Adenosyl-L-methionine + 0.286451 L-Arginine + 0.233442 L-Asparagine + 0.233442 L-Aspartate + 52.4155 ATP + 0.00504062 Calcium + 0.00504062 Chloride + 0.000557809 CoA + 9.68419e-05 Co2+ + 0.129292 CTP + 0.000686609 Cu2+ + 0.0886878 L-Cysteine + 0.0253397 DATP + 0.0261638 DCTP + 0.0261638 DGTP + 0.0253397 DTTP + 0.000215957 FAD + 0.00650293 Fe2+ + 0.00756142 Fe3+ + 0.254849 L-Glutamine + 0.254849 L-Glutamate + 0.59329 Glycine + 0.208303 GTP + 47.0666 H2O + 0.0917461 L-Histidine + 0.281354 L-Isoleucine + 0.189029 Potassium + 0.436303 L-Leucine + 0.332324 L-Lysine + 0.148832 L-Methionine + 0.00840103 Magnesium + 0.000215957 5,10-Methylenetetrahydrofolate + 0.000669178 Mn2+ + 9.68419e-05 Menaquinol 8 + 0.00177318 NAD+ + 0.000432883 NADP+ + 0.179414 L-Phenylalanine + 0.214074 L-Proline + 0.000215957 Pyridoxal 5'-phosphate + 0.000215957 Riboflavin + 0.208977 L-Serine + 0.004201 Sulfate + 0.000215957 5,6,7,8-Tetrahydrofolate + 0.000215957 Thiamine diphosphate + 0.245675 L-Threonine + 0.0550478 L-Tryptophan + 0.133541 L-Tyrosine + 0.0968419 Undecaprenyl-diphospho-N-acetylmuramoyl-(N-acetylglucosamine)-L-ala-D-glu-meso-2,6-diaminopimeloyl-D-ala-D-ala + 0.139553 UTP + 0.409798 L-Valine + 0.000330231 Zinc => 52.2462 ADP + 52.2462 H+ + 52.242 Phosphate + 0.749462 Diphosphate | cytosol | - | - | -
Alcohol dehydrogenase (butanol) NADP depnedent | NADP+ + Butanol => Butanal + H+ + NADPH | cytosol | 1.1.1, 1.1.1.-, 1.1.1.1 | - | -
Cysteine transaminase irreversible | L-Glutamate + Mercaptopyruvate => 2-Oxoglutarate + L-Cysteine | cytosol | 2.6.1.3 | WP_018395962.1 or WP_018400596.1 | -
Cysteine lyase (nadph) | L-Cysteine + H+ + NADPH => L-Alanine + Hydrogen sulfide + NADP+ | cytosol | - | WP_018396916.1 | -
Ferredoxin thioredoxin reductase | 2 H+ + Oxidized thioredoxin + 2 Reduced ferredoxin => Reduced thioredoxin + 2 Oxidized ferredoxin | cytosol | 1.8.7.2 | WP_018400377.1 | -
Glutaredoxin reductase | Glutaredoxin (oxidized) + 2 Reduced glutathione => Glutaredoxin (reduced) + Oxidized glutathione | cytosol | 1.8.4.2 | WP_018396534.1 or WP_018397016.1 or WP_018400653.1 | -
2-hydroxyhepta-2,4-diene-1,7-dioate isomerase | 2-Hydroxyhepta-2-4-dienedioate <=> 2-Oxohept-3-ene-1,7-dioate | cytosol | - | - | -
Acetohydroxy acid isomeroreductase | (S)-2-Acetolactate + H+ + NADPH => (R)-2,3-Dihydroxy-3-methylbutanoate + NADP+ | cytosol | 1.1.1.86 | WP_026222342.1 | -
Nicotinate phosphoribosyltransferase | Nicotinate D-ribonucleotide + Diphosphate <=> H+ + Nicotinate + 5-Phospho-alpha-D-ribose 1-diphosphate | cytosol | - | WP_018398381.1 | -

Genes: WP_018399568.1, WP_018396916.1, WP_018395962.1, WP_018400596.1, WP_018400377.1, WP_018396534.1, WP_018397016.1, WP_018400653.1, WP_026222342.1, WP_018398381.1